Biosynthesis of various plant secondary metabolites - Keratinibaculum paraultunense
KEGG pathway kpar00999
Organism: Keratinibaculum paraultunense (Prokaryotes > Bacteria > other Bacillota > Keratinibaculum)
Derived from the reference map by orthology, which does not show that the pathway is active here.
Class: Metabolism > Biosynthesis of other secondary metabolites

Reactions:
L-Methionine => S-Adenosyl-L-methionine. Orthophosphate + Diphosphate + S-Adenosyl-L-methionine <=> ATP + L-Methionine + H2O (R00177, EC 2.5.1.6). Catalysed by S-adenosylmethionine synthetase: JL105_08150.
3-Dehydroshikimate => 3,5-Dehydroshikimate. 3-Dehydroshikimate + NADP+ <=> 3,5-Dehydroshikimate + NADPH + H+ (R12885, EC 1.1.1.25). Catalysed by shikimate dehydrogenase: aroE (JL105_04605).
